# Protein homeostasis > ubiquitin-proteasome system > membrane-associated protein degradation > ER-associated protein degradation (ERAD) > substrate extraction > membrane protein retrotranslocase (DFM1)

Organism: Ananas comosus
Source: MapMan bin assignment (PLAZA 5.0)

Genes assigned to this bin (4):
- LOC109723059 (derlin-2.2-like)
- Aco009957
- Aco029189
- LOC109715662 (derlin-2)

Identifier: 19.2.4.2.2.2
Parent bin: Protein homeostasis > ubiquitin-proteasome system > membrane-associated protein degradation > ER-associated protein degradation (ERAD) > substrate extraction
